MapMan bin: Lipid metabolism > lipid trafficking > endoplasmic reticulum-plastid lipid transfer > phospholipid transverse translocation > ALA-ALIS flippase complex > P4-type ATPase component ALA
Species: Oryza sativa ssp. japonica
Database: MapMan bin assignment (PLAZA 5.0)
Identifier: 5.8.2.1.1.1
Parent bin: Lipid metabolism > lipid trafficking > endoplasmic reticulum-plastid lipid transfer > phospholipid transverse translocation > ALA-ALIS flippase complex

Genes assigned to this bin (13):
- LOC4324268 (phospholipid-transporting ATPase 1)
- LOC4332708 (phospholipid-transporting ATPase 1)
- LOC4332752 (phospholipid-transporting ATPase 1)
- LOC4337521 (phospholipid-transporting ATPase 10)
- LOC4341075 (putative phospholipid-transporting ATPase 9)
- LOC4341328 (probable phospholipid-transporting ATPase 4)
- LOC4345437 (probable phospholipid-transporting ATPase 8)
- LOC4348609 (phospholipid-transporting ATPase 3)
- LOC4350436 (phospholipid-transporting ATPase 2)
- LOC9270939 (phospholipid-transporting ATPase 2)
- Os03g0326100
- Os03g0326200
- Os10g0412050
